EMBL GEMs Methyloceanibacter methanicus R 67174: Transport, Inner Membrane
Organism: Methyloceanibacter methanicus R 67174
82 reactions and 26 genes.
The model file names no subsystems; reactions are grouped by the subsystem or pathway that their identifiers have in BiGG, VMH, KEGG or MetaCyc, so a group may be only a fragment of its pathway.

reaction | equation | compartment | EC | gene rule | PMID
2-Acyl-sn-glycero-3-phosphatidate (n-C14:1) transporter via facilitated diffusion (periplasm) | 2-tetradec-7-enoyl-sn-glycerol 3-phosphate [periplasm] -> 2-tetradec-7-enoyl-sn-glycerol 3-phosphate [cytosol] | several | - | - | -
2-Acyl-sn-glycero-3-phosphatidate (n-C16:1) transporter via facilitated diffusion (periplasm) | 2-hexadec-9-enoyl-sn-glycerol 3-phosphate [periplasm] -> 2-hexadec-9-enoyl-sn-glycerol 3-phosphate [cytosol] | several | - | - | -
2-Acyl-sn-glycero-3-phosphoethanolamine (n-C12:0) transporter via facilitated diffusion (periplasm) | 2-Acyl-sn-glycero-3-phosphoethanolamine (n-C12:0) [periplasm] -> 2-Acyl-sn-glycero-3-phosphoethanolamine (n-C12:0) [cytosol] | several | - | - | -
2-Acyl-sn-glycero-3-phosphoethanolamine (n-C14:0) transporter via facilitated diffusion (periplasm) | 2-Acyl-sn-glycero-3-phosphoethanolamine (n-C14:0) [periplasm] -> 2-Acyl-sn-glycero-3-phosphoethanolamine (n-C14:0) [cytosol] | several | - | - | -
2-Acyl-sn-glycero-3-phosphoethanolamine (n-C14:1) transporter via facilitated diffusion (periplasm) | 2-Acyl-sn-glycero-3-phosphoethanolamine (n-C14:1) [periplasm] -> 2-Acyl-sn-glycero-3-phosphoethanolamine (n-C14:1) [cytosol] | several | - | - | -
2-Acyl-sn-glycero-3-phosphoethanolamine (n-C16:1) transporter via facilitated diffusion (periplasm) | 2-Acyl-sn-glycero-3-phosphoethanolamine (n-C16:1) [periplasm] -> 2-Acyl-sn-glycero-3-phosphoethanolamine (n-C16:1) [cytosol] | several | - | - | -
2-Acyl-sn-glycero-3-phosphoethanolamine (n-C18:1) transporter via facilitated diffusion (periplasm) | 2-Acyl-sn-glycero-3-phosphoethanolamine (n-C18:1) [periplasm] -> 2-Acyl-sn-glycero-3-phosphoethanolamine (n-C18:1) [cytosol] | several | - | - | -
2-Acyl-sn-glycero-3-phosphoglycerol (n-C12:0) transporter via facilitated diffusion (periplasm) | 2-Acyl-sn-glycero-3-phosphoglycerol (n-C12:0) [periplasm] -> 2-Acyl-sn-glycero-3-phosphoglycerol (n-C12:0) [cytosol] | several | - | - | -
2-Acyl-sn-glycero-3-phosphoglycerol (n-C14:0) transporter via facilitated diffusion (periplasm) | 2-Acyl-sn-glycero-3-phosphoglycerol (n-C14:0) [periplasm] -> 2-Acyl-sn-glycero-3-phosphoglycerol (n-C14:0) [cytosol] | several | - | - | -
2-Acyl-sn-glycero-3-phosphoglycerol (n-C14:1) transporter via facilitated diffusion (periplasm) | 2-Acyl-sn-glycero-3-phosphoglycerol (n-C14:1) [periplasm] -> 2-Acyl-sn-glycero-3-phosphoglycerol (n-C14:1) [cytosol] | several | - | - | -
2-Acyl-sn-glycero-3-phosphoglycerol (n-C16:0) transporter via facilitated diffusion (periplasm) | 2-Acyl-sn-glycero-3-phosphoglycerol (n-C16:0) [periplasm] -> 2-Acyl-sn-glycero-3-phosphoglycerol (n-C16:0) [cytosol] | several | - | - | -
2-Acyl-sn-glycero-3-phosphoglycerol (n-C16:1) transporter via facilitated diffusion (periplasm) | 2-Acyl-sn-glycero-3-phosphoglycerol (n-C16:1) [periplasm] -> 2-Acyl-sn-glycero-3-phosphoglycerol (n-C16:1) [cytosol] | several | - | - | -
2-Acyl-sn-glycero-3-phosphoglycerol (n-C18:0) transporter via facilitated diffusion (periplasm) | 2-Acyl-sn-glycero-3-phosphoglycerol (n-C18:0) [periplasm] -> 2-Acyl-sn-glycero-3-phosphoglycerol (n-C18:0) [cytosol] | several | - | - | -
2-Acyl-sn-glycero-3-phosphoglycerol (n-C18:1) transporter via facilitated diffusion (periplasm) | 2-Acyl-sn-glycero-3-phosphoglycerol (n-C18:1) [periplasm] -> 2-Acyl-sn-glycero-3-phosphoglycerol (n-C18:1) [cytosol] | several | - | - | -
4 hydroxyphenylacetate transport in via proton symport periplasm | H+ [periplasm] + 4-Hydroxyphenylacetate [periplasm] -> H+ [cytosol] + 4-Hydroxyphenylacetate [cytosol] | several | - | WP_069435879.1 | -
Acetate reversible transport via proton symport (periplasm) | Acetate [periplasm] + H+ [periplasm] <-> Acetate [cytosol] + H+ [cytosol] | several | - | WP_069436885.1 or WP_069438033.1 | -
Na+/Acetate symport (periplasm) | Acetate [periplasm] + Sodium [periplasm] <-> Acetate [cytosol] + Sodium [cytosol] | several | - | WP_069436885.1 or WP_069438033.1 | -
L-asparagine reversible transport via proton symport (periplasm) | L-Asparagine [periplasm] + H+ [periplasm] <-> L-Asparagine [cytosol] + H+ [cytosol] | several | - | - | -
L-aspartate transport via ABC system (periplasm) | ATP [cytosol] + H2O [cytosol] + L-Aspartate [periplasm] -> ADP [cytosol] + L-Aspartate [cytosol] + H+ [cytosol] + Phosphate [cytosol] | several | 3.6.3.21 | - | -
Butyrate transport via proton symport, reversible (periplasm) | Butyrate (n-C4:0) [periplasm] + H+ [periplasm] <-> Butyrate (n-C4:0) [cytosol] + H+ [cytosol] | several | - | WP_069436885.1 or WP_069438033.1 | -
Butyrate transport via sodium symport (periplasm) | Butyrate (n-C4:0) [periplasm] + Sodium [periplasm] -> Butyrate (n-C4:0) [cytosol] + Sodium [cytosol] | several | - | WP_069436885.1 or WP_069438033.1 | -
Calcium transport via ABC system (periplasm) | ATP [cytosol] + H2O [cytosol] + Calcium [periplasm] -> ADP [cytosol] + Calcium [cytosol] + H+ [cytosol] + Phosphate [cytosol] | several | 3.6.3.8 | WP_083240785.1 | -
L-Cysteinylglycine (Cys-Gly) transport via ABC system (periplasm) | ATP [cytosol] + H2O [cytosol] + Cys-Gly [periplasm] -> ADP [cytosol] + Cys-Gly [cytosol] + H+ [cytosol] + Phosphate [cytosol] | several | - | - | -
CO2 transporter via diffusion (periplasm) | CO2 [periplasm] <-> CO2 [cytosol] | several | - | none (spontaneous) | -
D-alanine transport in via proton symport (periplasm) | D-Alanine [periplasm] + H+ [periplasm] -> D-Alanine [cytosol] + H+ [cytosol] | several | - | - | -
D-lactate transport via proton symport (periplasm) | H+ [periplasm] + D-Lactate [periplasm] <-> H+ [cytosol] + D-Lactate [cytosol] | several | - | - | -
Ethanol reversible transport via diffusion (periplasm) | Ethanol [periplasm] <-> Ethanol [cytosol] | several | - | none (spontaneous) | -
Iron (II) transport via ABC system (GTP) (periplasm) | GTP [cytosol] + H2O [cytosol] + Fe2+ [periplasm] -> Fe2+ [cytosol] + GDP [cytosol] + H+ [cytosol] + Phosphate [cytosol] | several | - | WP_083240338.1 | -
Iron (III) transport via ABC system (GTP) (periplasm) | GTP [cytosol] + H2O [cytosol] + Fe3+ [periplasm] -> Fe3+ [cytosol] + GDP [cytosol] + H+ [cytosol] + Phosphate [cytosol] | several | - | WP_083240338.1 | -
Enterochelin transport (secretion) | Enterochelin [cytosol] + H+ [periplasm] -> H+ [cytosol] + Enterochelin [periplasm] | several | - | - | -
D-galacturonate transport via proton symport, reversible (periplasm) | D-Galacturonate [periplasm] + H+ [periplasm] <-> D-Galacturonate [cytosol] + H+ [cytosol] | several | - | WP_083240760.1 | -
D-glucuronate transport via proton symport, reversible (periplasm) | D-Glucuronate [periplasm] + H+ [periplasm] <-> D-Glucuronate [cytosol] + H+ [cytosol] | several | - | WP_083240760.1 | -
Na+/glutamate symport (periplasm) | L-Glutamate [periplasm] + Sodium [periplasm] -> L-Glutamate [cytosol] + Sodium [cytosol] | several | - | WP_069437451.1 | -
Glycerol transport via channel (periplasm) | Glycerol [cytosol] <-> Glycerol [periplasm] | several | - | none (spontaneous) | -
Guanine transport via diffusion (periplasm) | Guanine [periplasm] <-> Guanine [cytosol] | several | - | - | -
H2O transport via diffusion (periplasm) | H2O [periplasm] <-> H2O [cytosol] | several | - | WP_083240322.1 (can also be spontaneous) | -
Hexanoate transport via proton symport, reversible (periplasm) | H+ [periplasm] + Hexanoate (n-C6:0) [periplasm] <-> H+ [cytosol] + Hexanoate (n-C6:0) [cytosol] | several | - | - | -
H+/K+ gastric/non-gastric P-ATPase and ABC ATPase (periplasm) | ATP [cytosol] + H2O [cytosol] + Potassium [periplasm] -> ADP [cytosol] + Potassium [cytosol] + Phosphate [cytosol] + H+ [periplasm] | several | 3.6.3.12 | WP_069438194.1 and WP_069438195.1 and WP_083240753.1 | -
KDO(2)-lipid IV A transport via ABC system (periplasm) | ATP [cytosol] + H2O [cytosol] + KDO(2)-lipid IV(A) [cytosol] -> ADP [cytosol] + H+ [cytosol] + Phosphate [cytosol] + KDO(2)-lipid IV(A) [periplasm] | several | - | WP_069436373.1 | -
L-leucine transport via ABC system (periplasm) | ATP [cytosol] + H2O [cytosol] + L-Leucine [periplasm] -> ADP [cytosol] + H+ [cytosol] + L-Leucine [cytosol] + Phosphate [cytosol] | several | - | (WP_069437568.1 and WP_069437569.1 and WP_069437570.1 and WP_083240684.1) or (WP_069437568.1 and WP_069437569.1 and WP_069437570.1 and WP_069438028.1 and WP_083240684.1) | -
Methanol reversible transport via diffusion (periplasm) | Methanol [periplasm] <-> Methanol [cytosol] | several | - | none (spontaneous) | -
Manganese (Mn+2) transport in via proton symport (periplasm) | H+ [periplasm] + Mn2+ [periplasm] -> H+ [cytosol] + Mn2+ [cytosol] | several | - | WP_069436591.1 | -
Oxalate:Formate antiporter (periplasm) | Formate [cytosol] + Oxalate [periplasm] <-> Oxalate [cytosol] + Formate [periplasm] | several | - | - | -
Phosphatidate transport via ABC system (n-C12:0, periplasm) | ATP [cytosol] + H2O [cytosol] + 1,2-didodecanoyl-sn-glycerol 3-phosphate [cytosol] -> ADP [cytosol] + H+ [cytosol] + Phosphate [cytosol] + 1,2-didodecanoyl-sn-glycerol 3-phosphate [periplasm] | several | - | WP_069436373.1 | -
Phosphatidate transport via ABC system (n-C14:0, periplasm) | ATP [cytosol] + H2O [cytosol] + 1,2-ditetradecanoyl-sn-glycerol 3-phosphate [cytosol] -> ADP [cytosol] + H+ [cytosol] + Phosphate [cytosol] + 1,2-ditetradecanoyl-sn-glycerol 3-phosphate [periplasm] | several | - | WP_069436373.1 | -
Phosphatidate transport via ABC system (n-C14:1, periplasm) | ATP [cytosol] + H2O [cytosol] + 1,2-ditetradec-7-enoyl-sn-glycerol 3-phosphate [cytosol] -> ADP [cytosol] + H+ [cytosol] + Phosphate [cytosol] + 1,2-ditetradec-7-enoyl-sn-glycerol 3-phosphate [periplasm] | several | - | WP_069436373.1 | -
Phosphatidate transport via ABC system (n-C16:0, periplasm) | ATP [cytosol] + H2O [cytosol] + 1,2-dihexadecanoyl-sn-glycerol 3-phosphate [cytosol] -> ADP [cytosol] + H+ [cytosol] + Phosphate [cytosol] + 1,2-dihexadecanoyl-sn-glycerol 3-phosphate [periplasm] | several | - | WP_069436373.1 | -
Phosphatidate transport via ABC system (n-C16:1, periplasm) | ATP [cytosol] + H2O [cytosol] + 1,2-dihexadec-9-enoyl-sn-glycerol 3-phosphate [cytosol] -> ADP [cytosol] + H+ [cytosol] + Phosphate [cytosol] + 1,2-dihexadec-9-enoyl-sn-glycerol 3-phosphate [periplasm] | several | - | WP_069436373.1 | -
Phosphatidate transport via ABC system (n-C18:0, periplasm) | ATP [cytosol] + H2O [cytosol] + 1,2-dioctadecanoyl-sn-glycerol 3-phosphate [cytosol] -> ADP [cytosol] + H+ [cytosol] + Phosphate [cytosol] + 1,2-dioctadecanoyl-sn-glycerol 3-phosphate [periplasm] | several | - | WP_069436373.1 | -
Phosphatidate transport via ABC system (n-C18:1, periplasm) | ATP [cytosol] + H2O [cytosol] + 1,2-dioctadec-11-enoyl-sn-glycerol 3-phosphate [cytosol] -> ADP [cytosol] + H+ [cytosol] + Phosphate [cytosol] + 1,2-dioctadec-11-enoyl-sn-glycerol 3-phosphate [periplasm] | several | - | WP_069436373.1 | -
Phosphatidylethanolamine transport via ABC system (n-C12:0, periplasm) | ATP [cytosol] + H2O [cytosol] + Phosphatidylethanolamine (didodecanoyl, n-C12:0) [cytosol] -> ADP [cytosol] + H+ [cytosol] + Phosphate [cytosol] + Phosphatidylethanolamine (didodecanoyl, n-C12:0) [periplasm] | several | - | WP_069436373.1 | -
Phosphatidylethanolamine transport via ABC system (n-C14:0, periplasm) | ATP [cytosol] + H2O [cytosol] + Phosphatidylethanolamine (ditetradecanoyl, n-C14:0) [cytosol] -> ADP [cytosol] + H+ [cytosol] + Phosphate [cytosol] + Phosphatidylethanolamine (ditetradecanoyl, n-C14:0) [periplasm] | several | - | WP_069436373.1 | -
Phosphatidylethanolamine transport via ABC system (n-C14:1, periplasm) | ATP [cytosol] + H2O [cytosol] + Phosphatidylethanolamine (ditetradec-7-enoyl, n-C14:1) [cytosol] -> ADP [cytosol] + H+ [cytosol] + Phosphate [cytosol] + Phosphatidylethanolamine (ditetradec-7-enoyl, n-C14:1) [periplasm] | several | - | WP_069436373.1 | -
Phosphatidylethanolamine transport via ABC system (n-C16:0, periplasm) | ATP [cytosol] + H2O [cytosol] + Phosphatidylethanolamine (dihexadecanoyl, n-C16:0) [cytosol] -> ADP [cytosol] + H+ [cytosol] + Phosphate [cytosol] + Phosphatidylethanolamine (dihexadecanoyl, n-C16:0) [periplasm] | several | - | WP_069436373.1 | -
Phosphatidylethanolamine transport via ABC system (n-C16:1, periplasm) | ATP [cytosol] + H2O [cytosol] + Phosphatidylethanolamine (dihexadec-9enoyl, n-C16:1) [cytosol] -> ADP [cytosol] + H+ [cytosol] + Phosphate [cytosol] + Phosphatidylethanolamine (dihexadec-9enoyl, n-C16:1) [periplasm] | several | - | WP_069436373.1 | -
Phosphatidylethanolamine transport via ABC system (n-C18:0, periplasm) | ATP [cytosol] + H2O [cytosol] + Phosphatidylethanolamine (dioctadecanoyl, n-C18:0) [cytosol] -> ADP [cytosol] + H+ [cytosol] + Phosphate [cytosol] + Phosphatidylethanolamine (dioctadecanoyl, n-C18:0) [periplasm] | several | - | WP_069436373.1 | -
Phosphatidylethanolamine transport via ABC system (n-C18:1, periplasm) | ATP [cytosol] + H2O [cytosol] + Phosphatidylethanolamine (dioctadec-11-enoyl, n-C18:1) [cytosol] -> ADP [cytosol] + H+ [cytosol] + Phosphate [cytosol] + Phosphatidylethanolamine (dioctadec-11-enoyl, n-C18:1) [periplasm] | several | - | WP_069436373.1 | -
Phosphatidylglycerol transport via ABC system (n-C12:0, periplasm) | ATP [cytosol] + H2O [cytosol] + Phosphatidylglycerol (didodecanoyl, n-C12:0) [cytosol] -> ADP [cytosol] + H+ [cytosol] + Phosphate [cytosol] + Phosphatidylglycerol (didodecanoyl, n-C12:0) [periplasm] | several | - | WP_069436373.1 | -
Phosphatidylglycerol transport via ABC system (n-C14:0, periplasm) | ATP [cytosol] + H2O [cytosol] + Phosphatidylglycerol (ditetradecanoyl, n-C14:0) [cytosol] -> ADP [cytosol] + H+ [cytosol] + Phosphate [cytosol] + Phosphatidylglycerol (ditetradecanoyl, n-C14:0) [periplasm] | several | - | WP_069436373.1 | -
Phosphatidylglycerol transport via ABC system (n-C14:1, periplasm) | ATP [cytosol] + H2O [cytosol] + Phosphatidylglycerol (ditetradec-7-enoyl, n-C14:1) [cytosol] -> ADP [cytosol] + H+ [cytosol] + Phosphate [cytosol] + Phosphatidylglycerol (ditetradec-7-enoyl, n-C14:1) [periplasm] | several | - | WP_069436373.1 | -
Phosphatidylglycerol transport via ABC system (n-C16:0, periplasm) | ATP [cytosol] + H2O [cytosol] + Phosphatidylglycerol (dihexadecanoyl, n-C16:0) [cytosol] -> ADP [cytosol] + H+ [cytosol] + Phosphate [cytosol] + Phosphatidylglycerol (dihexadecanoyl, n-C16:0) [periplasm] | several | - | WP_069436373.1 | -
Phosphatidylglycerol transport via ABC system (n-C16:1, periplasm) | ATP [cytosol] + H2O [cytosol] + Phosphatidylglycerol (dihexadec-9-enoyl, n-C16:1) [cytosol] -> ADP [cytosol] + H+ [cytosol] + Phosphate [cytosol] + Phosphatidylglycerol (dihexadec-9-enoyl, n-C16:1) [periplasm] | several | - | WP_069436373.1 | -
Phosphatidylglycerol transport via ABC system (n-C18:0, periplasm) | ATP [cytosol] + H2O [cytosol] + Phosphatidylglycerol (dioctadecanoyl, n-C18:0) [cytosol] -> ADP [cytosol] + H+ [cytosol] + Phosphate [cytosol] + Phosphatidylglycerol (dioctadecanoyl, n-C18:0) [periplasm] | several | - | WP_069436373.1 | -
Phosphatidylglycerol transport via ABC system (n-C18:1, periplasm) | ATP [cytosol] + H2O [cytosol] + Phosphatidylglycerol (dioctadec-11-enoyl, n-C18:1) [cytosol] -> ADP [cytosol] + H+ [cytosol] + Phosphate [cytosol] + Phosphatidylglycerol (dioctadec-11-enoyl, n-C18:1) [periplasm] | several | - | WP_069436373.1 | -
Phosphatidylglycerophosphate transport via ABC system (n-C12:0, periplasm) | ATP [cytosol] + H2O [cytosol] + Phosphatidylglycerophosphate (didodecanoyl, n-C12:0) [cytosol] -> ADP [cytosol] + H+ [cytosol] + Phosphate [cytosol] + Phosphatidylglycerophosphate (didodecanoyl, n-C12:0) [periplasm] | several | - | WP_069436373.1 | -
Phosphatidylglycerophosphate transport via ABC system (n-C14:0, periplasm) | ATP [cytosol] + H2O [cytosol] + Phosphatidylglycerophosphate (ditetradecanoyl, n-C14:0) [cytosol] -> ADP [cytosol] + H+ [cytosol] + Phosphate [cytosol] + Phosphatidylglycerophosphate (ditetradecanoyl, n-C14:0) [periplasm] | several | - | WP_069436373.1 | -
Phosphatidylglycerophosphate transport via ABC system (n-C14:1, periplasm) | ATP [cytosol] + H2O [cytosol] + Phosphatidylglycerophosphate (ditetradec-7-enoyl, n-C14:1) [cytosol] -> ADP [cytosol] + H+ [cytosol] + Phosphate [cytosol] + Phosphatidylglycerophosphate (ditetradec-7-enoyl, n-C14:1) [periplasm] | several | - | WP_069436373.1 | -
Phosphatidylglycerophosphate transport via ABC system (n-C16:0, periplasm) | ATP [cytosol] + H2O [cytosol] + Phosphatidylglycerophosphate (dihexadecanoyl, n-C16:0) [cytosol] -> ADP [cytosol] + H+ [cytosol] + Phosphate [cytosol] + Phosphatidylglycerophosphate (dihexadecanoyl, n-C16:0) [periplasm] | several | - | WP_069436373.1 | -
Phosphatidylglycerophosphate transport via ABC system (n-C16:1, periplasm) | ATP [cytosol] + H2O [cytosol] + Phosphatidylglycerophosphate (dihexadec-9-enoyl, n-C16:1) [cytosol] -> ADP [cytosol] + H+ [cytosol] + Phosphate [cytosol] + Phosphatidylglycerophosphate (dihexadec-9-enoyl, n-C16:1) [periplasm] | several | - | WP_069436373.1 | -
Phosphatidylglycerophosphate transport via ABC system (n-C18:0, periplasm) | ATP [cytosol] + H2O [cytosol] + Phosphatidylglycerophosphate (dioctadecanoyl, n-C18:0) [cytosol] -> ADP [cytosol] + H+ [cytosol] + Phosphate [cytosol] + Phosphatidylglycerophosphate (dioctadecanoyl, n-C18:0) [periplasm] | several | - | WP_069436373.1 | -
Phosphatidylglycerophosphate transport via ABC system (n-C18:1, periplasm) | ATP [cytosol] + H2O [cytosol] + Phosphatidylglycerophosphate (dioctadec-11-enoyl, n-C18:1) [cytosol] -> ADP [cytosol] + H+ [cytosol] + Phosphate [cytosol] + Phosphatidylglycerophosphate (dioctadec-11-enoyl, n-C18:1) [periplasm] | several | - | WP_069436373.1 | -
Inorganic diphosphatase (one proton translocation) (periplasm) | H2O [cytosol] + Diphosphate [cytosol] -> 2 Phosphate [cytosol] + H+ [periplasm] | several | 3.6.1.1 | WP_069437766.1 | -
H+/Propionate symporter (periplasm) | H+ [periplasm] + Propionate (n-C3:0) [periplasm] -> H+ [cytosol] + Propionate (n-C3:0) [cytosol] | several | - | WP_069436885.1 or WP_069438033.1 | -
Na+/Propionate symporter (periplasm) | Sodium [periplasm] + Propionate (n-C3:0) [periplasm] -> Sodium [cytosol] + Propionate (n-C3:0) [cytosol] | several | - | WP_069436885.1 or WP_069438033.1 | -
3-phenylpropionate transport via proton symport, reversible (periplasm) | H+ [periplasm] + Phenylpropanoate [periplasm] <-> H+ [cytosol] + Phenylpropanoate [cytosol] | several | - | WP_083240617.1 | -
L-Prolinylglycine (Pro-Gly) transport via ABC system (periplasm) | ATP [cytosol] + H2O [cytosol] + L-Prolinylglycine [periplasm] -> ADP [cytosol] + H+ [cytosol] + Phosphate [cytosol] + L-Prolinylglycine [cytosol] | several | - | - | -
Pyruvate reversible transport via proton symport (periplasm) | H+ [periplasm] + Pyruvate [periplasm] <-> H+ [cytosol] + Pyruvate [cytosol] | several | - | WP_069436885.1 or WP_069438033.1 | -
Pyruvate transport via sodium symport | Sodium [periplasm] + Pyruvate [periplasm] -> Sodium [cytosol] + Pyruvate [cytosol] | several | - | WP_069436885.1 or WP_069438033.1 | -
Spermidine transport out via proton antiport (periplasm) | Spermidine [cytosol] + H+ [periplasm] -> H+ [cytosol] + Spermidine [periplasm] | several | - | WP_069436475.1 and WP_069436526.1 | -
Taurine transport via ABC system (periplasm) | ATP [cytosol] + H2O [cytosol] + Taurine [periplasm] -> ADP [cytosol] + H+ [cytosol] + Phosphate [cytosol] + Taurine [cytosol] | several | 3.6.3.36 | - | -
Indole transport via proton symport, irreversible (periplasm) | H+ [cytosol] + Indole [cytosol] -> H+ [periplasm] + Indole [periplasm] | several | - | WP_069436087.1 or (WP_069436087.1 and WP_069436088.1) or (WP_069436087.1 and WP_069436931.1) or (WP_069436087.1 and WP_069436088.1 and WP_069437648.1) | -
Indole transport via proton symport, reversible (periplasm) | H+ [periplasm] + Indole [periplasm] <-> H+ [cytosol] + Indole [cytosol] | several | - | - | -

Genes: WP_069435879.1, WP_069436885.1, WP_069438033.1, WP_083240785.1, WP_083240338.1, WP_083240760.1, WP_069437451.1, WP_083240322.1, WP_069438194.1, WP_069438195.1, WP_083240753.1, WP_069436087.1, WP_069436088.1, WP_069436931.1, WP_069437648.1, WP_069436373.1, WP_069437568.1, WP_069437569.1, WP_069437570.1, WP_083240684.1, WP_069438028.1, WP_069436591.1, WP_069437766.1, WP_083240617.1, WP_069436475.1, WP_069436526.1